Organism: Antrodiella citrinella. Proteins placed by automatic annotation (unreviewed entries).

Sub-pathway: L-leucine from 3-methyl-2-oxobutanoate
Step 2 of 4: 3-isopropylmalate dehydratase (EC 4.2.1.33). Genes: EUX98_g443 (A0A4S4N5H9)
  (2R,3S)-3-isopropylmalate = (2S)-2-isopropylmalate [RHEA:32287]
Step 3 of 4: 3-isopropylmalate dehydrogenase (EC 1.1.1.85). Genes: EUX98_g5393 (A0A4V3XIE6)
  (2R,3S)-3-isopropylmalate + NAD(+) = 4-methyl-2-oxopentanoate + CO2 + NADH [RHEA:32271]

Pathway: L-leucine biosynthesis (amino-acid biosynthesis) in Antrodiella citrinella.
